adenosine deoxyribonucleotides de novo biosynthesis II in Saccharina japonica
Subsystem of sjapgem S.japonica carotenoid curated, a genome-scale metabolic model of Saccharina japonica. It holds 4 reactions and 17 genes.

1. ADP reductase (ADPREDUCT-RXN)
   ADP + a reduced thioredoxin => dADP + an oxidized thioredoxin + H2O  (cytosol)
   Genes: (SJ18284) or (SJ21120) or (SJ20794) or (SJ17066) or (SJ03697) or (SJ16809) or (SJ21121) or (SJ14458) or (SJ03698)

2. nucleoside diphosphate kinase (DADPKIN-RXN)
   dADP + ATP => dATP + ADP  (cytosol)
   Genes: (SJ10125) or (SJ21816) or (SJ07124) or (SJ16893) or (SJ08159) or (SJ21705) or (SJ21967) or (SJ20076) or (SJ20794)

3. RXN0-745
   formate + H+ + ATP => CO2 + dATP + H2O  (cytosol)
   Genes: SJ17066

4. 2'-deoxyadenosine 5'-diphosphate:oxidized NrdH glutaredoxin-like protein oxidoreductase (RXN0-747)
   a reduced NrdH glutaredoxin-like protein + ADP => an oxidized NrdH glutaredoxin-like protein + dADP + H2O  (cytosol)
   Genes: (SJ18284) or (SJ20794) or (SJ21120) or (SJ17066) or (SJ03697) or (SJ16809) or (SJ21121) or (SJ14458) or (SJ03698)